# P2rx2
Organism: Rattus norvegicus (translated from human by orthology)
Evidence: text mining, prediction, high-throughput screens or automatic expansion of pathway diagrams; not curated as such by hand
Identifier: A0A140TAH4

Text-mined or predicted regulation:
- Esr1 regulates transcription of P2rx2 [HTRIdb, PAZAR, DoRothEA confidence D; PMID 18414489]
- Transcription factors without a cited paper, each regulates transcription of P2rx2: A0A8I5ZMQ8, Hnf4a, Tfap2c [PAZAR, DoRothEA confidence D]; Tp53 [RegNetwork, TRED, DoRothEA confidence D]